Oxidative Phosphorylation in Pontibacter actiniarum DSM 19842
Subsystem of EMBL GEMs Pontibacter actiniarum DSM 19842, a genome-scale metabolic model of Pontibacter actiniarum DSM 19842. It holds 11 reactions and 30 genes.
The model file names no subsystems; reactions are grouped by the subsystem or pathway that their identifiers have in BiGG, VMH, KEGG or MetaCyc, so a group may be only a fragment of its pathway.

1. Calcium transport via ABC system, EC 3.6.3.8
   ATP [cytosol] + H2O [cytosol] + Calcium [extracellular space] → ADP [cytosol] + Calcium [cytosol] + H+ [cytosol] + Phosphate [cytosol]
   Genes: WP_025605980.1

2. Glucose dehydrogenase (ubiquinone-8 as acceptor) (periplasm)
   Ubiquinone-8 [cytosol] + D-Glucose [periplasm] + H2O [periplasm] → Ubiquinol-8 [cytosol] + D-Gluconate [periplasm] + H+ [periplasm]
   Genes: WP_036775942.1

3. L-Lactate dehydrogenase (ubiquinone), EC 1.1.2.3
   L-Lactate + Ubiquinone-8 → Pyruvate + Ubiquinol-8  (cytosol)
   Genes: WP_025608856.1 and WP_025609200.1 and WP_036775989.1

4. L-Lactate dehydrogenase (menaquinone), EC 1.1.2.3
   L-Lactate + Menaquinone 8 → Menaquinol 8 + Pyruvate  (cytosol)
   Genes: WP_025608856.1 and WP_025609200.1 and WP_036775989.1

5. NADH dehydrogenase (menaquinone-8 & 0 protons)
   H+ + Menaquinone 8 + Nicotinamide adenine dinucleotide - reduced → Menaquinol 8 + Nicotinamide adenine dinucleotide  (cytosol)
   Genes: WP_084196248.1

6. NADH dehydrogenase (ubiquinone-8 & 3 protons) (periplasm), EC 1.6.5.3
   4 H+ [cytosol] + Nicotinamide adenine dinucleotide - reduced [cytosol] + Ubiquinone-8 [cytosol] → Nicotinamide adenine dinucleotide [cytosol] + Ubiquinol-8 [cytosol] + 3 H+ [periplasm]
   Genes: WP_025604874.1 and WP_025604876.1 and WP_025604878.1 and WP_025604880.1 and WP_025604881.1 and WP_025604883.1 and WP_025604885.1 and WP_025604887.1 and WP_025604888.1 and WP_025604889.1 and WP_025604891.1 and WP_025604893.1 and WP_025604895.1

7. NADH dehydrogenase (ubiquinone-8 )
   H+ + Nicotinamide adenine dinucleotide - reduced + Ubiquinone-8 → Nicotinamide adenine dinucleotide + Ubiquinol-8  (cytosol)
   Genes: WP_025604096.1

8. NADPH Quinone Reductase (Ubiquinone-8)
   H+ + Nicotinamide adenine dinucleotide phosphate - reduced + Ubiquinone-8 → Nicotinamide adenine dinucleotide phosphate + Ubiquinol-8  (cytosol)
   Genes: WP_025607503.1 or WP_051364388.1

9. NADPH Quinone Reductase (Menaquinone-8)
   H+ + Menaquinone 8 + Nicotinamide adenine dinucleotide phosphate - reduced → Menaquinol 8 + Nicotinamide adenine dinucleotide phosphate  (cytosol)
   Genes: WP_084196248.1

10. QRr
   H+ + Nicotinamide adenine dinucleotide phosphate - reduced + Ubiquinone → Nicotinamide adenine dinucleotide phosphate + Ubiquinol  (cytosol)
   Genes: WP_025609121.1

11. Thioredoxin reductase (NADPH), EC 1.8.1.9
   H+ + Nicotinamide adenine dinucleotide phosphate - reduced + Oxidized thioredoxin → Nicotinamide adenine dinucleotide phosphate + Reduced thioredoxin  (cytosol)
   Genes: WP_025605098.1 or WP_025605511.1 or WP_025608514.1 or WP_036775039.1 or WP_036775986.1 or (WP_025605098.1 and WP_025608598.1) or (WP_025605098.1 and WP_025609263.1)